L-homocysteine biosynthesis in Thiorhodococcus minor

Class: Amino-acid biosynthesis. Proteins placed by automatic annotation (unreviewed entries).

Sub-pathway: L-homocysteine from S-adenosyl-L-homocysteine
Step 1 of 1: adenosylhomocysteinase (EC 3.13.2.1). Genes: ahcY (G3446_10340, A0A6M0K020)
  S-adenosyl-L-homocysteine + H2O = L-homocysteine + adenosine [RHEA:21708]
